A KEGG organism pathway
Organism: Panthera uncia (snow leopard) (Eukaryotes > Animals > Mammals > Carnivora)
Projected from a reference pathway through KEGG orthologs, so not all of it need apply to this organism.

## Interactions and regulation (reference wiring, genes placed by orthology)
CACNA1I/125928443 [CACNA1H] is linked to TRPC1/TRPC4/TRPC5 (relation type not given).
GABBR1 is linked to KCNJ11 group (KCNJ11, KCNJ3, KCNJ6, KCNJ9, KCNJ5) (relation type not given).
Estradiol-17beta is linked to KISS1 (relation type not given).
KISS1 is linked to KISS1R (relation type not given).
KISS1R is linked to GNAQ/GNA11, PIK3R3 group (PIK3R3, PIK3R2, PIK3R1, PIK3CD, PIK3CB, PIK3CA) and ARRB2/ARRB1 (relation type not given).
GNAQ/GNA11 is linked to PLCB2 group (PLCB2, PLCB3, PLCB1, PLCB4) (relation type not given).
PLCB2 group is linked to Diacylglycerol and D-myo-Inositol 1,4,5-trisphosphate (relation type not given).
Diacylglycerol is linked to PRKCA/PRKCB/PRKCG, TRPC1/TRPC4/TRPC5 and KCNJ11 group (relation type not given).
PRKCA/PRKCB/PRKCG is linked to HRAS/KRAS/NRAS and KCNN1 group (KCNN1, KCNN2, KCNN3, KCNN4) (relation type not given).
HRAS/KRAS/NRAS is linked to RAF1 (relation type not given).
RAF1 is linked to MAP2K1/125918032 [MAP2K2]/125918034 [MAP2K2] (relation type not given).
MAP2K1/125918032 [MAP2K2]/125918034 [MAP2K2] is linked to MAPK1/MAPK3 (relation type not given).
MAPK1/MAPK3 is linked to GNRH1/125935981 [GNRH] (relation type not given).
D-myo-Inositol 1,4,5-trisphosphate is linked to ITPR1/ITPR2/ITPR3 (relation type not given).
ITPR1/ITPR2/ITPR3 is linked to Calcium cation (relation type not given).
Calcium cation is linked to PRKCA/PRKCB/PRKCG (relation type not given).
ARRB2/ARRB1 is linked to MAPK1/MAPK3 (relation type not given).
PIK3R3 group is linked to AKT1/AKT2/AKT3 (relation type not given).
AKT1/AKT2/AKT3 is linked to GNRH1/125935981 [GNRH] (relation type not given).
Testosterone is linked to KISS1 (relation type not given).
Estradiol-17beta is linked to ESR2 and GPER1 (relation type not given).
ESR2 is linked to 125928443 [CACNA1H] and CACNA1I (relation type not given).

## Genes
PIK3CD (125913143): LOW QUALITY PROTEIN: phosphatidylinositol 4,5-bisphosphate 3-kinase catalytic subunit delta isoform [K00922; EC 2.7.1.153]
PIK3CB (125921289): phosphatidylinositol 4,5-bisphosphate 3-kinase catalytic subunit beta isoform isoform X1 [K00922; EC 2.7.1.153]
PIK3CA (125921850): phosphatidylinositol 4,5-bisphosphate 3-kinase catalytic subunit alpha isoform [K00922; EC 2.7.1.153]
PIK3R3 (125913493): phosphatidylinositol 3-kinase regulatory subunit gamma isoform X1 [K02649]
PIK3R2 (125929237): phosphatidylinositol 3-kinase regulatory subunit beta isoform X1 [K02649]
PIK3R1 (125935698): phosphatidylinositol 3-kinase regulatory subunit alpha isoform X1 [K02649]
PRKCA (125927372): protein kinase C alpha type [K02677; EC 2.7.11.13]
HRAS (125937753): GTPase HRas isoform X1 [K02833]
GPER1 (125928347): G-protein coupled estrogen receptor 1 [K04246]
RAF1 (125930728): RAF proto-oncogene serine/threonine-protein kinase isoform X1 [K04366; EC 2.7.11.1]
MAP2K1 (125910082): dual specificity mitogen-activated protein kinase kinase 1 [K04368; EC 2.7.12.2]
125918032: dual specificity mitogen-activated protein kinase kinase 2 [K04369; EC 2.7.12.2]
125918034: dual specificity mitogen-activated protein kinase kinase 2 [K04369; EC 2.7.12.2]
MAPK1 (125914884): mitogen-activated protein kinase 1 isoform X1 [K04371; EC 2.7.11.24]
MAPK3 (125928028): mitogen-activated protein kinase 3 isoform X1 [K04371; EC 2.7.11.24]
ARRB2 (125927085): beta-arrestin-2 isoform X1 [K04439]
ARRB1 (125937611): beta-arrestin-1 isoform X1 [K04439]
AKT1 (125909102): RAC-alpha serine/threonine-protein kinase [K04456; EC 2.7.11.1]
AKT2 (125915806): RAC-beta serine/threonine-protein kinase isoform X1 [K04456; EC 2.7.11.1]
AKT3 (125925091): RAC-gamma serine/threonine-protein kinase isoform X1 [K04456; EC 2.7.11.1]
GABBR1 (125908473): gamma-aminobutyric acid type B receptor [K04615]
GNAQ (125925154): guanine nucleotide-binding protein G(q) subunit alpha isoform X1 [K04634]
GNA11 (125930520): guanine nucleotide-binding protein subunit alpha-11 [K04635]
CACNA1C (125920056): voltage-dependent calcium channel L type alpha-1C [K04850]
CACNA1F (125931680): voltage-dependent calcium channel L type alpha-1F [K04853]
125928443: voltage-dependent calcium channel T type alpha-1H [K04855]
CACNA1I (125919635): voltage-dependent calcium channel T type alpha-1I [K04856]
CACNA1S (125925380): voltage-dependent calcium channel L type alpha-1S [K04857]
KCNN1 (125929231): potassium intermediate/small conductance calcium-activated channel subfamily N member 1 [K04942]
KCNN2 (125935122): small conductance calcium-activated potassium channel protein 2 [K04943]
KCNN3 (125925739): potassium intermediate/small conductance calcium-activated channel subfamily N member 3 [K04944]
KCNN4 (125915243): potassium intermediate/small conductance calcium-activated channel subfamily N member 4 [K04945]
HCN1 (125934605): hyperpolarization activated cyclic nucleotide-gated potassium channel 1 [K04954]
HCN2 (125931053): hyperpolarization activated cyclic nucleotide-gated potassium channel 2 [K04955]
HCN3 (125925710): hyperpolarization activated cyclic nucleotide-gated potassium channel 3 [K04956]
ITPR1 (125929585): inositol 1,4,5-trisphosphate receptor type 1 isoform X1 [K04958]
ITPR2 (125920161): inositol 1,4,5-triphosphate receptor type 2 [K04959]
ITPR3 (125938355): inositol 1,4,5-trisphosphate receptor type 3 [K04960]
TRPC1 (125921265): transient receptor potential cation channel subfamily C member 1 [K04964]
TRPC4 (125933727): transient receptor potential cation channel subfamily C member 4 [K04967]
TRPC5 (125931912): short transient receptor potential channel 5 [K04968]
KCNJ3 (125911615): potassium inwardly-rectifying channel subfamily J member 3 [K04997]
KCNJ5 (125938976): potassium inwardly-rectifying channel subfamily J member 5 [K04999]
KCNJ6 (125920733): potassium inwardly-rectifying channel subfamily J member 6 [K05000]
KCNJ9 (125925612): potassium inwardly-rectifying channel subfamily J member 9 [K05002]
KCNJ11 (125913193): potassium inwardly-rectifying channel subfamily J member 11 [K05004]
GNRH1 (125923360): progonadoliberin-1 [K05252]
125935981: LOW QUALITY PROTEIN: progonadoliberin-2 [K05252]
PLCB2 (125909840): 1-phosphatidylinositol 4,5-bisphosphate phosphodiesterase beta-2 isoform X1 [K05858; EC 3.1.4.11]
PLCB3 (125931611): 1-phosphatidylinositol 4,5-bisphosphate phosphodiesterase beta-3 isoform X1 [K05858; EC 3.1.4.11]
PLCB1 (125935985): 1-phosphatidylinositol 4,5-bisphosphate phosphodiesterase beta-1 [K05858; EC 3.1.4.11]
PLCB4 (125936809): 1-phosphatidylinositol 4,5-bisphosphate phosphodiesterase beta-4 isoform X1 [K05858; EC 3.1.4.11]
SPP1 (125922915): secreted phosphoprotein 1 [K06250]
KRAS (125918906): GTPase KRas isoform X1 [K07827]
NRAS (125912218): GTPase NRas [K07828]
KISS1R (125928784): KISS1 receptor [K08374]
LHB (125916136): lutropin subunit beta [K08521]
CGA (125938682): glycoprotein hormones alpha chain [K08522]
ESR2 (125908725): estrogen receptor beta [K08551]
PRKCB (125927972): protein kinase C beta type isoform X1 [K19662; EC 2.7.11.13]
PRKCG (125915497): protein kinase C gamma type isoform X1 [K19663; EC 2.7.11.13]
KISS1 (125925445): metastasis-suppressor KiSS-1 [K23140]

Name of this pathway: GnRH secretion - Panthera uncia (snow leopard)
KEGG pathway puc04929
Class: Organismal Systems > Endocrine system

Hypothalamic gonadotropin-releasing hormone (GnRH) neurons are key regulators of reproduction. They release GnRH into the portal circulation. In turn, GnRH stimulates the pituitary gland to secrete follicle-stimulating hormone and luteinizing hormone (LH) to regulate gonadal functions. Gonadal steroids provide feedback to regulate GnRH release. GnRH neurons express the kisspeptin receptor, GPR 54, and kisspeptins potently stimulate the release of GnRH by depolarising and inducing sustained action potential firing in GnRH neurons. It is also demonstrated that Kisspeptin-GPR54 system positively regulates the GnRH expression  with a time course consistent with activation of Akt and MAP kinase signaling pathways.
